EMBL GEMs Asticcacaulis excentricus CB 48: Glucan Metabolism
Organism: Asticcacaulis excentricus CB 48
5 reactions and 4 genes.
The model file names no subsystems; reactions are grouped by the subsystem or pathway that their identifiers have in BiGG, VMH, KEGG or MetaCyc, so a group may be only a fragment of its pathway.

1. Glucan hydrolysis by beta-1,4- and beta-1,3 glucosidase
   3 H2O + Beta-1,3/1,4-glucan (Barley, n=4, Glc beta1->3,4 Glc) → 4 D-Glucose  (cytosol)
   Genes: WP_013479096.1 or WP_013480803.1 or WP_013480851.1

2. Glucan hydrolysis by beta-1,4- and beta-1,3 glucosidase
   5 H2O + Beta-1,3/1,4-glucan (Barley, n=6, Glc beta1->3,4 Glc) → 6 D-Glucose  (cytosol)
   Genes: WP_013479096.1 or WP_013480803.1 or WP_013480851.1

3. Glucan hydrolysis by beta-1,4- and beta-1,3 glucosidase
   249 H2O + Beta-1,3/1,4-glucan (Barley, n=1500, Glc beta1->3,4 Glc) → 250 Beta-1,3/1,4-glucan (Barley, n=6, Glc beta1->3,4 Glc)  (extracellular space)
   Genes: WP_013478881.1

4. Glucan hydrolysis by beta-1,4- and beta-1,3 glucosidase
   309 H2O + Beta-1,3/1,4-glucan (Barley, n=1500, Glc beta1->3,4 Glc) → 180 Beta-1,3/1,4-glucan (Barley, n=4, Glc beta1->3,4 Glc) + 130 Beta-1,3/1,4-glucan (Barley, n=6, Glc beta1->3,4 Glc)  (extracellular space)
   Genes: WP_013478881.1

5. Glucan hydrolysis by beta-1,4- and beta-1,3 glucosidase
   374 H2O + Beta-1,3/1,4-glucan (Barley, n=1500, Glc beta1->3,4 Glc) → 375 Beta-1,3/1,4-glucan (Barley, n=4, Glc beta1->3,4 Glc)  (extracellular space)
   Genes: WP_013478881.1